Biotin biosynthesis in Aromatoleum tolulyticum

Class: Cofactor biosynthesis. Proteins placed by automatic annotation (unreviewed entries).

Sub-pathway: 7,8-diaminononanoate from 8-amino-7-oxononanoate (SAM route)
Step 1 of 1: adenosylmethionine--8-amino-7-oxononanoate transaminase (EC 2.6.1.62). Genes: bioA (SAMN05421829_109103, A0A1N6XSH1)
  (8S)-8-amino-7-oxononanoate + S-adenosyl-L-methionine = S-adenosyl-4-methylsulfanyl-2-oxobutanoate + (7R,8S)-7,8-diammoniononanoate [RHEA:16861]

Sub-pathway: biotin from 7,8-diaminononanoate
Step 1 of 2: dethiobiotin synthase (EC 6.3.3.3). Genes: bioD (SAMN05421829_109107, A0A1N6XSW9)
  (7R,8S)-7,8-diammoniononanoate + CO2 + ATP = (4R,5S)-dethiobiotin + ADP + phosphate + 3 H(+) [RHEA:15805]
Step 2 of 2: biotin synthase (EC 2.8.1.6). Genes: bioB (SAMN05421829_10473, A0A1N6SFF1)
  (4R,5S)-dethiobiotin + (sulfur carrier)-SH + 2 reduced [2Fe-2S]-[ferredoxin] + 2 S-adenosyl-L-methionine = (sulfur carrier)-H + biotin + 2 5'-deoxyadenosine + 2 L-methionine + 2 oxidized [2Fe-2S]-[ferredoxin] [RHEA:22060]

Not placed at a step:
Member: malonyl-[acyl-carrier protein] O-methyltransferase (EC 2.1.1.197). Genes: bioC (SAMN05421829_10474, A0A1N6SFP8), bioC (SAMN05421829_109106, A0A1N6XT34)
  malonyl-[ACP] + S-adenosyl-L-methionine = malonyl-[ACP] methyl ester + S-adenosyl-L-homocysteine [RHEA:17105]
Member: 8-amino-7-oxononanoate synthase (EC 2.3.1.47). Genes: bioF (SAMN05421829_109104, A0A1N6XSJ7)
  6-carboxyhexanoyl-[ACP] + L-alanine + H(+) = (8S)-8-amino-7-oxononanoate + holo-[ACP] + CO2 [RHEA:42288]
